One subsystem of EMBL GEMs Streptococcus urinalis 2285 97, a genome-scale metabolic model of Streptococcus urinalis 2285 97: 5 reactions and 1 gene.
The model file names no subsystems; reactions are grouped by the subsystem or pathway that their identifiers have in BiGG, VMH, KEGG or MetaCyc, so a group may be only a fragment of its pathway.

1. Benzoylsuccinyl-CoA thiolase
   CoA + 4 H+ + O-Succinylbenzoyl-CoA <-> Succinyl-CoA + Benzoyl-CoA  (cytosol)

2. Benzaldehyde dehydrogenase, EC 1.2.1.29
   H2O + NAD+ + Benzaldehyde -> 2 H+ + NADH + Benzoate  (cytosol)
   Genes: WP_006739074.1

3. VNDH 2, EC 1.2.1.64
   H2O + NAD+ + 4-Hydroxybenzaldehyde -> 4-Hydroxybenzoate + 2 H+ + NADH  (cytosol)
   Genes: WP_006739074.1

4. 4-hydroxybenzoate--coenzyme A ligase, EC 6.2.1.27
   4-Hydroxybenzoate + ATP + CoA -> AMP + Diphosphate + 4 hydroxybenoyl CoA  (cytosol)

5. 4-hydroxybenzoylCoA reducatse
   6 H+ + 4 hydroxybenoyl CoA + Ferredoxin (reduced form 4:2) -> H2O + Benzoyl-CoA + Ferredoxin (oxidized form 4:2)  (cytosol)

Subsystem: Aromatic Compound degradation